Organism: Flavobacterium columnare. Proteins placed by automatic annotation (unreviewed entries).

Sub-pathway: S-adenosyl-L-methionine from L-methionine
Step 1 of 1: methionine adenosyltransferase (EC 2.5.1.6). Genes: metK (EH230_11030, A0A437UCS4)
  L-methionine + ATP + H2O = S-adenosyl-L-methionine + phosphate + diphosphate [RHEA:21080]

Pathway: S-adenosyl-L-methionine biosynthesis (amino-acid biosynthesis) in Flavobacterium columnare.
